RNA processing > RNA homeostasis > NGD No-Go Decay > DOM34-HBS1 aberrant mRNA detection complex
Oryza sativa Japonica Group, MapMan bin assignment (MapMan store resource 541)

Identifier: 16.4.7.1
Parent bin: RNA processing > RNA homeostasis > NGD No-Go Decay
Child terms with annotated genes: RNA processing > RNA homeostasis > NGD No-Go Decay > DOM34-HBS1 aberrant mRNA detection complex > component DOM34/LML1 (1); RNA processing > RNA homeostasis > NGD No-Go Decay > DOM34-HBS1 aberrant mRNA detection complex > GTPase component HBS1/SPL33/SKI7 (3)

RNA processing > RNA homeostasis > NGD No-Go Decay > DOM34-HBS1 aberrant mRNA detection complex > component DOM34/LML1 (1):
LOC9269039

RNA processing > RNA homeostasis > NGD No-Go Decay > DOM34-HBS1 aberrant mRNA detection complex > GTPase component HBS1/SPL33/SKI7 (3):
LOC4326095, LOC4336848, LOC4337409
